Organism: Rattus norvegicus (translated from human by orthology)
Evidence: text mining, prediction, high-throughput screens or automatic expansion of pathway diagrams; not curated as such by hand

Text-mined or predicted regulation:
Esr1 induces transcription of [this gene product] [ExTRI, PAZAR, DoRothEA confidence D; PMID 1587835, 16010691, 16407263, 9390189, 9540834]
A6JNM5 induces transcription of [this gene product] [ExTRI, GEREDB; PMID 12543808, 18676679, 19484794]
Cebpb (CCAAT/enhancer-binding protein beta) induces transcription of [this gene product] [ExTRI; PMID 11481261, 16431954, 8537397]
A0A8I5ZY95 induces transcription of [this gene product] [ExTRI; PMID 18632608, 8535141]
Esr2 induces transcription of [this gene product] [ExTRI, GEREDB; PMID 14676828, 22052999]
A0A0G2JSI8 induces transcription of [this gene product] [ExTRI, GEREDB, RegNetwork, TRED, DoRothEA confidence D; PMID 12023900]
A0A8I6A7Z0 induces transcription of [this gene product] [ExTRI, RegNetwork, TRED, DoRothEA confidence D; PMID 21116117]
A0A8I6AJP7 induces transcription of [this gene product] [ExTRI; PMID 21216962]
A6IUK8 induces transcription of [this gene product] [ExTRI; PMID 11309270]
Crem represses transcription of [this gene product] [GEREDB; PMID 20063885]
Ezh2 induces transcription of [this gene product] [ExTRI; PMID 21216957]
Klf6 (Krueppel-like factor 6) induces transcription of [this gene product] [ExTRI; PMID 16431954]
Nfia induces transcription of [this gene product] [GEREDB; PMID 9325160]
Pitx2 (Pituitary homeobox 2) induces transcription of [this gene product] [ExTRI; PMID 21116117]
Spi1 induces transcription of [this gene product] [ENCODE-proximal, ExTRI; PMID 22112519]
Tbpl1 induces transcription of [this gene product] [ExTRI; PMID 1756720]
Zfp362 induces transcription of [this gene product] [ExTRI; PMID 7646815]
Transcription factors without a cited paper, each regulates transcription of [this gene product]: A0A8I5ZJF5, Hinfp [ReMap, DoRothEA confidence D]; A0A8I5ZMQ8, E2f4, Egr1, Gata2, Gata3, Hnf4a, Tal1, Tfap2c [PAZAR, DoRothEA confidence D]; A6KCU0 [ARACNe-GTEx, RegNetwork, TRED, DoRothEA confidence D]; Bach2 [HOCOMOCO, JASPAR, ReMap, DoRothEA confidence C]; Foxa1 [ENCODE-proximal, PAZAR, DoRothEA confidence D]; Foxp1 [JASPAR, PAZAR, DoRothEA confidence C]; Rara [RegNetwork, TRED, DoRothEA confidence D]

Target: Gstp1
Identifier: P04906
Protein name: Glutathione S-transferase P